Organism: Oncorhynchus kisutch. Proteins placed by automatic annotation (unreviewed entries).

Member: alpha-1,3-mannosyl-glycoprotein 2-beta-N-acetylglucosaminyltransferase (EC 2.4.1.101). Genes: MGAT1 (A0A8C7GKB5)
  N(4)-(alpha-D-Man-(1->3)-[alpha-D-Man-(1->3)-[alpha-D-Man-(1->6)]-alpha-D-Man-(1->6)]-beta-D-Man-(1->4)-beta-D-GlcNAc-(1->4)-beta-D-GlcNAc)-L-asparaginyl-[protein] (N-glucan mannose isomer 5A1,2) + UDP-N-acetyl-alpha-D-glucosamine = N(4)-{beta-D-GlcNAc-(1->2)-alpha-D-Man-(1->3)-[alpha-D-Man-(1->3)-[alpha-D-Man-(1->6)]-alpha-D-Man-(1->6)]-beta-D-Man-(1->4)-beta-D-GlcNAc-(1->4)-beta-D-GlcNAc}-L-asparaginyl-[protein] + UDP + H(+) [RHEA:11456]
Member: D-ribitol-5-phosphate cytidylyltransferase (EC 2.7.7.40). Genes: CRPPA (A0A8C7H2X0)
  D-ribitol 5-phosphate + CTP + H(+) = CDP-L-ribitol + diphosphate [RHEA:12456]
  D-ribulose 5-phosphate + CTP + H(+) = CDP-D-ribulose + diphosphate [RHEA:53612]
  D-ribose 5-phosphate + CTP + H(+) = CDP-D-ribose + diphosphate [RHEA:53872]
Member: glycoprotein 6-alpha-L-fucosyltransferase (EC 2.4.1.68). Genes: FUT8 (A0A8C7D7H9)
  N(4)-{beta-D-GlcNAc-(1->2)-alpha-D-Man-(1->3)-[beta-D-GlcNAc-(1->2)-alpha-D-Man-(1->6)]-beta-D-Man-(1->4)-beta-D-GlcNAc-(1->4)-beta-D-GlcNAc}-L-asparaginyl-[protein] + GDP-beta-L-fucose = an N(4)-{beta-D-GlcNAc-(1->2)-alpha-D-Man-(1->3)-[beta-D-GlcNAc-(1->2)-alpha-D-Man-(1->6)]-beta-D-Man-(1->4)-beta-D-GlcNAc-(1->4)-[alpha-L-Fuc-(1->6)]-beta-D-GlcNAc}-L-asparaginyl-[protein] + GDP + H(+) [RHEA:12985]
Member: UDP-N-acetylglucosamine--dolichyl-phosphate N-acetylglucosaminephosphotransferase (EC 2.7.8.15). Genes: DPAGT1 (A0A8C7KQ68)
  a di-trans,poly-cis-dolichyl phosphate + UDP-N-acetyl-alpha-D-glucosamine = an N-acetyl-alpha-D-glucosaminyl-diphospho-di-trans,poly-cis-dolichol + UMP [RHEA:13289]
Member: dolichyldiphosphatase (EC 3.6.1.43). Genes: DOLPP1 (A0A8C7HMP2)
  a di-trans,poly-cis-dolichyl diphosphate + H2O = a di-trans,poly-cis-dolichyl phosphate + phosphate + H(+) [RHEA:14385]
Member: xylosylprotein 4-beta-galactosyltransferase (EC 2.4.1.133). Genes: B4GALT7 (A0A8C7FPY8)
  3-O-(beta-D-xylosyl)-L-seryl-[protein] + UDP-alpha-D-galactose = 3-O-(beta-D-galactosyl-(1->4)-beta-D-xylosyl)-L-seryl-[protein] + UDP + H(+) [RHEA:15297]
Member: N-acetylgalactosaminide beta-1,3-galactosyltransferase (EC 2.4.1.122). Genes: LOC109876421 (A0A8C7FM46), c1galt1a (A0A8C7G6V8), LOC109869145 (A0A8C7HZ53), LOC109878657 (A0A8C7IUJ3), LOC116366888 (A0A8C7JZ17), LOC109908310 (A0A8C7MZL7)
  an N-acetyl-alpha-D-galactosaminyl derivative + UDP-alpha-D-galactose = a beta-D-galactosyl-(1->3)-N-acetyl-alpha-D-galactosaminyl derivative + UDP + H(+) [RHEA:15621]
Member: alpha-1,6-mannosyl-glycoprotein 6-beta-N-acetylglucosaminyltransferase (EC 2.4.1.155). Genes: MGAT5B (A0A8C7CCY9), LOC109865497 (A0A8C7HPL1), LOC109906649 (A0A8C7IF01), LOC109890693 (A0A8C7M7R0)
  N(4)-{beta-D-GlcNAc-(1->2)-[beta-D-GlcNAc-(1->4)]-alpha-D-Man-(1->3)-[beta-D-GlcNAc-(1->2)-alpha-D-Man-(1->6)]-beta-D-Man-(1->4)-beta-D-GlcNAc-(1->4)-beta-D-GlcNAc}-L-asparaginyl-[protein] + UDP-N-acetyl-alpha-D-glucosamine = N(4)-{beta-D-GlcNAc-(1->2)-[beta-D-GlcNAc-(1->4)]-alpha-D-Man-(1->3)-[beta-D-GlcNAc-(1->2)-[beta-D-GlcNAc-(1->6)]-alpha-D-Man-(1->6)]-beta-D-Man-(1->4)-beta-D-GlcNAc-(1->4)-beta-D-GlcNAc}-L-asparaginyl-[protein] + UDP + H(+) [RHEA:16921]
Member: dolichyl-phosphate-mannose--protein mannosyltransferase (EC 2.4.1.109). Genes: POMT2 (A0A8C7FH09), POMT1 (A0A8C7KYR4)
  a di-trans,poly-cis-dolichyl beta-D-mannosyl phosphate + L-seryl-[protein] = 3-O-(alpha-D-mannosyl)-L-seryl-[protein] + a di-trans,poly-cis-dolichyl phosphate + H(+) [RHEA:17377]
  a di-trans,poly-cis-dolichyl beta-D-mannosyl phosphate + L-threonyl-[protein] = 3-O-(alpha-D-mannosyl)-L-threonyl-[protein] + a di-trans,poly-cis-dolichyl phosphate + H(+) [RHEA:53396]
Member: N-acetyllactosamine synthase (EC 2.4.1.90). Genes: LOC109894124 (A0A8C7FFT7), LOC109905223 (A0A8C7FK46), si:dkey-199f5.8 (A0A8C7GG60), B4GALT1 (A0A8C7GHM1), ENSOKIG00005018439.1 (A0A8C7GMM4), B4GALT2 (A0A8C7HRB7), LOC109864789 (A0A8C7HYX1), LOC109909400 (A0A8C7JX52), B4GALT4 (A0A8C7KN07)
  N-acetyl-D-glucosamine + UDP-alpha-D-galactose = beta-D-galactosyl-(1->4)-N-acetyl-D-glucosamine + UDP + H(+) [RHEA:17745]
Member: N-acetyllactosamine synthase (EC 2.4.1.90); neolactotriaosylceramide beta-1,4-galactosyltransferase (EC 2.4.1.275); beta-N-acetylglucosaminylglycopeptide beta-1,4-galactosyltransferase (EC 2.4.1.38). Genes: B4GALT3 (A0A8C7G370)
  N-acetyl-D-glucosamine + UDP-alpha-D-galactose = beta-D-galactosyl-(1->4)-N-acetyl-D-glucosamine + UDP + H(+) [RHEA:17745]
  a beta-D-GlcNAc-(1->3)-beta-D-Gal-(1->4)-beta-D-Glc-(1<->1)-Cer(d18:1(4E)) + UDP-alpha-D-galactose = a neolactoside nLc4Cer(d18:1(4E)) + UDP + H(+) [RHEA:31499]
  an N-acetyl-beta-D-glucosaminyl derivative + UDP-alpha-D-galactose = a beta-D-galactosyl-(1->4)-N-acetyl-beta-D-glucosaminyl derivative + UDP + H(+) [RHEA:22932]
  a neolactoside IV(3)-beta-GlcNAc-nLc4Cer + UDP-alpha-D-galactose = a neolactoside nLc6Cer + UDP + H(+) [RHEA:62548]
  a beta-D-glucosylceramide + UDP-alpha-D-galactose = a beta-D-galactosyl-(1->4)-beta-D-glucosyl-(1<->1)-ceramide + UDP + H(+) [RHEA:62552]
Member: N-acetyllactosamine synthase (EC 2.4.1.90); neolactotriaosylceramide beta-1,4-galactosyltransferase (EC 2.4.1.275); beta-N-acetylglucosaminylglycopeptide beta-1,4-galactosyltransferase (EC 2.4.1.38). Genes: B4GALT3 (A0A8C7G3Q0)
  N-acetyl-D-glucosamine + UDP-alpha-D-galactose = beta-D-galactosyl-(1->4)-N-acetyl-D-glucosamine + UDP + H(+) [RHEA:17745]
  a beta-D-GlcNAc-(1->3)-beta-D-Gal-(1->4)-beta-D-Glc-(1<->1)-Cer(d18:1(4E)) + UDP-alpha-D-galactose = a neolactoside nLc4Cer(d18:1(4E)) + UDP + H(+) [RHEA:31499]
  an N-acetyl-beta-D-glucosaminyl derivative + UDP-alpha-D-galactose = a beta-D-galactosyl-(1->4)-N-acetyl-beta-D-glucosaminyl derivative + UDP + H(+) [RHEA:22932]
  a beta-D-glucosylceramide + UDP-alpha-D-galactose = a beta-D-galactosyl-(1->4)-beta-D-glucosyl-(1<->1)-ceramide + UDP + H(+) [RHEA:62552]
  a neolactoside IV(3)-beta-GlcNAc-nLc4Cer + UDP-alpha-D-galactose = a neolactoside nLc6Cer + UDP + H(+) [RHEA:62548]
Member: N-acetylglucosaminyl-proteoglycan 4-beta-glucuronosyltransferase (EC 2.4.1.225); glucuronosyl-N-acetylglucosaminyl-proteoglycan 4-alpha-N-acetylglucosaminyltransferase (EC 2.4.1.224). Genes: EXT1 (A0A8C7FSL4), ext1c (A0A8C7L4X8)
  3-O-{alpha-D-GlcNAc-[(1->4)-beta-D-GlcA-(1->4)-alpha-D-GlcNAc](n)-(1->4)-beta-D-GlcA-(1->3)-beta-D-Gal-(1->3)-beta-D-Gal-(1->4)-beta-D-Xyl}-L-seryl-[protein] + UDP-alpha-D-glucuronate = 3-O-{[(1->4)-beta-D-GlcA-(1->4)-alpha-D-GlcNAc](n+1)-(1->4)-beta-D-GlcA-(1->3)-beta-D-Gal-(1->3)-beta-D-Gal-(1->4)-beta-D-Xyl}-L-seryl-[protein] + UDP + H(+) [RHEA:20908]
  3-O-{[(1->4)-beta-D-GlcA-(1->4)-alpha-D-GlcNAc](n)-(1->4)-beta-D-GlcA-(1->3)-beta-D-Gal-(1->3)-beta-D-Gal-(1->4)-beta-D-Xyl}-L-seryl-[protein] + UDP-N-acetyl-alpha-D-glucosamine = 3-O-{alpha-D-GlcNAc-[(1->4)-beta-D-GlcA-(1->4)-alpha-D-GlcNAc](n)-(1->4)-beta-D-GlcA-(1->3)-beta-D-Gal-(1->3)-beta-D-Gal-(1->4)-beta-D-Xyl}-L-seryl-[protein] + UDP + H(+) [RHEA:16213]
Member: dolichyl-phosphate beta-D-mannosyltransferase (EC 2.4.1.83). Genes: DPM1 (A0A8C7IM28)
  a di-trans,poly-cis-dolichyl phosphate + GDP-alpha-D-mannose = a di-trans,poly-cis-dolichyl beta-D-mannosyl phosphate + GDP [RHEA:21184]
Member: dolichyl-diphosphooligosaccharide--protein glycotransferase (EC 2.4.99.18). Genes: STT3B (A0A8C7D499), STT3A (A0A8C7DM28)
  a di-trans,poly-cis-dolichyl diphosphooligosaccharide + L-asparaginyl-[protein] = N(4)-(oligosaccharide-(1->4)-N-acetyl-beta-D-glucosaminyl-(1->4)-N-acetyl-beta-D-glucosaminyl)-L-asparaginyl-[protein] + a di-trans,poly-cis-dolichyl diphosphate + H(+) [RHEA:22980]
Member: galactosylgalactosylxylosylprotein 3-beta-glucuronosyltransferase (EC 2.4.1.135). Genes: B3GAT1 (A0A8C7D5B2), B3GAT3 (A0A8C7I0P9), B3GAT2 (A0A8C7JHK9)
  3-O-(beta-D-galactosyl-(1->3)-beta-D-galactosyl-(1->4)-beta-D-xylosyl)-L-seryl-[protein] + UDP-alpha-D-glucuronate = 3-O-(beta-D-GlcA-(1->3)-beta-D-Gal-(1->3)-beta-D-Gal-(1->4)-beta-D-Xyl)-L-seryl-[protein] + UDP + H(+) [RHEA:24168]
Member: GDP-Man:Man1GlcNAc2-PP-dolichol alpha-1,3-mannosyltransferase (EC 2.4.1.132); GDP-Man:Man2GlcNAc2-PP-dolichol alpha-1,6-mannosyltransferase (EC 2.4.1.257). Genes: ALG2 (A0A8C7IMG5)
  a beta-D-Man-(1->4)-beta-D-GlcNAc-(1->4)-alpha-D-GlcNAc-diphospho-di-trans,poly-cis-dolichol + GDP-alpha-D-mannose = an alpha-D-Man-(1->3)-beta-D-Man-(1->4)-beta-D-GlcNAc-(1->4)-alpha-D-GlcNAc-diphospho-di-trans,poly-cis-dolichol + GDP + H(+) [RHEA:29515]
  an alpha-D-Man-(1->3)-beta-D-Man-(1->4)-beta-D-GlcNAc-(1->4)-alpha-D-GlcNAc-diphospho-di-trans,poly-cis-dolichol + GDP-alpha-D-mannose = an alpha-D-Man-(1->3)-[alpha-D-Man-(1->6)]-beta-D-Man-(1->4)-beta-D-GlcNAc-(1->4)-alpha-D-GlcNAc-diphospho-di-trans,poly-cis-dolichol + GDP + H(+) [RHEA:29519]
Member: GDP-Man:Man3GlcNAc2-PP-dolichol alpha-1,2-mannosyltransferase (EC 2.4.1.131). Genes: ALG11 (A0A8C7GIS9)
  an alpha-D-Man-(1->3)-[alpha-D-Man-(1->6)]-beta-D-Man-(1->4)-beta-D-GlcNAc-(1->4)-alpha-D-GlcNAc-diphospho-di-trans,poly-cis-dolichol + 2 GDP-alpha-D-mannose = an alpha-D-Man-(1->2)-alpha-D-Man-(1->2)-alpha-D-Man-(1->3)-[alpha-D-Man-(1->6)]-beta-D-Man-(1->4)-beta-D-GlcNAc-(1->4)-alpha-D-GlcNAc-diphospho-di-trans,poly-cis-dolichol + 2 GDP + 2 H(+) [RHEA:29523]
Member: dolichyl-P-Man:Man5GlcNAc2-PP-dolichol alpha-1,3-mannosyltransferase (EC 2.4.1.258). Genes: ALG3 (A0A8C7HU92)
  an alpha-D-Man-(1->2)-alpha-D-Man-(1->2)-alpha-D-Man-(1->3)-[alpha-D-Man-(1->6)]-beta-D-Man-(1->4)-beta-D-GlcNAc-(1->4)-alpha-D-GlcNAc-diphospho-di-trans,poly-cis-dolichol + a di-trans,poly-cis-dolichyl beta-D-mannosyl phosphate = an alpha-D-Man-(1->2)-alpha-D-Man-(1->2)-alpha-D-Man-(1->3)-[alpha-D-Man-(1->3)-alpha-D-Man-(1->6)]-beta-D-Man-(1->4)-beta-D-GlcNAc-(1->4)-alpha-D-GlcNAc-diphospho-di-trans,poly-cis-dolichol + a di-trans,poly-cis-dolichyl phosphate + H(+) [RHEA:29527]
Member: dolichyl-P-Man:Man7GlcNAc2-PP-dolichol alpha-1,6-mannosyltransferase (EC 2.4.1.260). Genes: ALG12 (A0A8C7GUK6)
  an alpha-D-Man-(1->2)-alpha-D-Man-(1->2)-alpha-D-Man-(1->3)-[alpha-D-Man-(1->2)-alpha-D-Man-(1->3)-alpha-D-Man-(1->6)]-beta-D-Man-(1->4)-beta-D-GlcNAc-(1->4)-alpha-D-GlcNAc-diphospho-di-trans,poly-cis-dolichol + a di-trans,poly-cis-dolichyl beta-D-mannosyl phosphate = an alpha-D-Man-(1->2)-alpha-D-Man-(1->2)-alpha-D-Man-(1->3)-[alpha-D-Man-(1->2)-alpha-D-Man-(1->3)-[alpha-D-Man-(1->6)]-alpha-D-Man-(1->6)]-beta-D-Man-(1->4)-beta-D-GlcNAc-(1->4)-alpha-D-GlcNAc-diphospho-di-trans,poly-cis-dolichol + a di-trans,poly-cis-dolichyl phosphate + H(+) [RHEA:29535]
Member: dolichyl-P-Glc:Man9GlcNAc2-PP-dolichol alpha-1,3-glucosyltransferase (EC 2.4.1.267). Genes: ALG6 (A0A8C7KLH2)
  an alpha-D-Man-(1->2)-alpha-D-Man-(1->2)-alpha-D-Man-(1->3)-[alpha-D-Man-(1->2)-alpha-D-Man-(1->3)-[alpha-D-Man-(1->2)-alpha-D-Man-(1->6)]-alpha-D-Man-(1->6)]-beta-D-Man-(1->4)-beta-D-GlcNAc-(1->4)-alpha-D-GlcNAc-diphospho-di-trans,poly-cis-dolichol + a di-trans,poly-cis-dolichyl beta-D-glucosyl phosphate = an alpha-D-Glc-(1->3)-alpha-D-Man-(1->2)-alpha-D-Man-(1->2)-alpha-D-Man-(1->3)-[alpha-D-Man-(1->2)-alpha-D-Man-(1->3)-[alpha-D-Man-(1->2)-alpha-D-Man-(1->6)]-alpha-D-Man-(1->6)]-beta-D-Man-(1->4)-beta-D-GlcNAc-(1->4)-alpha-D-GlcNAc-diphospho-di-trans,poly-cis-dolichol + a di-trans,poly-cis-dolichyl phosphate + H(+) [RHEA:30635]
Member: glucosylceramide beta-1,4-galactosyltransferase (EC 2.4.1.274). Genes: b4galt5 (A0A8C7H3U5), B4GALT5 (A0A8C7HA58)
  a beta-D-glucosyl-(1<->1')-N-acylsphing-4-enine + UDP-alpha-D-galactose = a beta-D-Gal-(1->4)-beta-D-Glc-(1<->1)-Cer(d18:1(4E)) + UDP + H(+) [RHEA:31495]
Member: protein O-mannose beta-1,4-N-acetylglucosaminyltransferase (EC 2.4.1.312). Genes: POMGNT2 (A0A8C7D924)
  3-O-(alpha-D-mannosyl)-L-threonyl-[protein] + UDP-N-acetyl-alpha-D-glucosamine = 3-O-(N-acetyl-beta-D-glucosaminyl-(1->4)-alpha-D-mannosyl)-L-threonyl-[protein] + UDP + H(+) [RHEA:37663]
Member. Genes: B4GAT1 (A0A8C7DNZ5)
  3-O-[beta-D-Xyl-(1->4)-Rib-ol-P-Rib-ol-P-3-beta-D-GalNAc-(1->3)-beta-D-GlcNAc-(1->4)-(O-6-P-alpha-D-Man)]-Thr-[protein] + UDP-alpha-D-glucuronate = 3-O-[beta-D-GlcA-(1->3)-beta-D-Xyl-(1->4)-Rib-ol-P-Rib-ol-P-3-beta-D-GalNAc-(1->3)-beta-D-GlcNAc-(1->4)-(O-6-P-alpha-D-Man)]-Thr-[protein] + UDP + H(+) [RHEA:46860]
Member: polypeptide N-acetylgalactosaminyltransferase (EC 2.4.1.41). Genes: GALNT11 (A0A8C7CG04), GALNT3 (A0A8C7D7P6), GALNTL6 (A0A8C7D7R9), GALNT2 (A0A8C7DHR3), LOC109869861 (A0A8C7DJ33), LOC109869613 (A0A8C7GUH8), GALNT14 (A0A8C7H2P0), GALNT10 (A0A8C7HWL6)
  L-threonyl-[protein] + UDP-N-acetyl-alpha-D-galactosamine = a 3-O-[N-acetyl-alpha-D-galactosaminyl]-L-threonyl-[protein] + UDP + H(+) [RHEA:52424]
  L-seryl-[protein] + UDP-N-acetyl-alpha-D-galactosamine = a 3-O-[N-acetyl-alpha-D-galactosaminyl]-L-seryl-[protein] + UDP + H(+) [RHEA:23956]
Member: ditrans,polycis-polyprenyl diphosphate synthase [(2E,6E)-farnesyl diphosphate specific] (EC 2.5.1.87). Genes: NUS1 (A0A8C7DX26)
  n isopentenyl diphosphate + (2E,6E)-farnesyl diphosphate = a di-trans,poly-cis-polyprenyl diphosphate + n diphosphate [RHEA:53008]
Member: dolichyl-phosphate-mannose--protein mannosyltransferase (EC 2.4.1.109). Genes: POMT2 (A0A8C7FHK4), POMT1 (A0A8C7L0B6)
  a di-trans,poly-cis-dolichyl beta-D-mannosyl phosphate + L-threonyl-[protein] = 3-O-(alpha-D-mannosyl)-L-threonyl-[protein] + a di-trans,poly-cis-dolichyl phosphate + H(+) [RHEA:53396]
  a di-trans,poly-cis-dolichyl beta-D-mannosyl phosphate + L-seryl-[protein] = 3-O-(alpha-D-mannosyl)-L-seryl-[protein] + a di-trans,poly-cis-dolichyl phosphate + H(+) [RHEA:17377]
Member. Genes: POMGNT1 (A0A8C7D2X7)
  3-O-(alpha-D-mannosyl)-L-threonyl-[protein] + UDP-N-acetyl-alpha-D-glucosamine = 3-O-(N-acetyl-beta-D-glucosaminyl-(1->2)-alpha-D-mannosyl)-L-threonyl-[protein] + UDP + H(+) [RHEA:54128]
Member. Genes: FUT7 (A0A8C7H6R1), LOC109868859 (A0A8C7MK24)
  an N-acetyl-alpha-neuraminyl-(2->3)-beta-D-galactosyl-(1->4)-N-acetyl-beta-D-glucosaminyl derivative + GDP-beta-L-fucose = an alpha-Neu5Ac-(2->3)-beta-D-Gal-(1->4)-[alpha-L-Fuc-(1->3)]-beta-D-GlcNAc derivative + GDP + H(+) [RHEA:56076]
Member: 4-galactosyl-N-acetylglucosaminide 3-alpha-L-fucosyltransferase (EC 2.4.1.152). Genes: LOC109866434 (A0A8C7IQ60)
  an N-acetyl-alpha-neuraminyl-(2->3)-beta-D-galactosyl-(1->4)-N-acetyl-beta-D-glucosaminyl derivative + GDP-beta-L-fucose = an alpha-Neu5Ac-(2->3)-beta-D-Gal-(1->4)-[alpha-L-Fuc-(1->3)]-beta-D-GlcNAc derivative + GDP + H(+) [RHEA:56076]
  a beta-D-galactosyl-(1->4)-N-acetyl-beta-D-glucosaminyl derivative + GDP-beta-L-fucose = a beta-D-galactosyl-(1->4)-[alpha-L-fucosyl-(1->3)]-N-acetyl-beta-D-glucosaminyl derivative + GDP + H(+) [RHEA:14257]
  a neolactoside nLc4Cer + GDP-beta-L-fucose = a neolactoside III(3)-alpha-Fuc-nLc4Cer + GDP + H(+) [RHEA:48376]
  an alpha-Neu5Ac-(2->3)-beta-D-Gal-(1->4)-beta-D-GlcNAc-(1->3)-beta-D-Gal-(1->4)-beta-D-GlcNAc derivative + GDP-beta-L-fucose = an alpha-Neu5Ac-(2->3)-beta-D-Gal-(1->4)-beta-D-GlcNAc-(1->3)-beta-D-Gal-(1->4)-[alpha-L-Fuc-(1->3)]-beta-D-GlcNAc derivative + GDP + H(+) [RHEA:68044]
  alpha-D-galactosyl-(1->3)-beta-D-galactosyl-(1->4)-N-acetyl-beta-D-glucosaminyl-(1->3)-beta-D-galactosyl-(1->4)-beta-D-glucosyl-(1<->1')-ceramide + GDP-beta-L-fucose = a neolactoside IV(3)-alpha-Gal,III(3)-alpha-Fuc-nLc4Cer + GDP + H(+) [RHEA:48380]
  beta-D-Gal-(1->4)-beta-D-GlcNAc-(1->3)-beta-D-Gal-(1->4)-D-Glc + GDP-beta-L-fucose = beta-D-Gal-(1->4)-[alpha-L-Fuc-(1->3)]-beta-D-GlcNAc-(1->3)-beta-D-Gal-(1->4)-D-Glc + GDP + H(+) [RHEA:77187]
  alpha-N-glycoloylneuraminosyl-(2->3)-beta-D-galactosyl-(1->4)-N-acetyl-beta-D-glucosaminyl-(1->3)-beta-D-galactosyl-(1->4)-N-acetyl-beta-D-glucosaminyl-(1->3)-beta-D-galactosyl-(1->4)-beta-D-glucosyl-(1<->1')-ceramide + GDP-beta-L-fucose = alpha-N-glycoloylneuraminosyl-(2->3)-beta-D-galactosyl-(1->4)-N-acetyl-beta-D-glucosaminyl-(1->3)-beta-D-galactosyl-(1->4)-[alpha-L-fucosyl-(1->3)]-N-acetyl-beta-D-glucosaminyl-(1->3)-beta-D-galactosyl-(1->4)-beta-D-glucosyl-(1<->1')-ceramide + GDP + H(+) [RHEA:48388]
  an alpha-L-Fuc-(1->2)-beta-D-Gal-(1->4)-beta-D-GlcNAc derivative + GDP-beta-L-fucose = an alpha-L-Fuc-(1->2)-beta-D-Gal-(1->4)-[alpha-L-Fuc-(1->3)]-beta-D-GlcNAc derivative + GDP + H(+) [RHEA:77191]
Member: 4-galactosyl-N-acetylglucosaminide 3-alpha-L-fucosyltransferase (EC 2.4.1.152). Genes: FUT9 (A0A8C7IDD8)
  an N-acetyl-alpha-neuraminyl-(2->3)-beta-D-galactosyl-(1->4)-N-acetyl-beta-D-glucosaminyl derivative + GDP-beta-L-fucose = an alpha-Neu5Ac-(2->3)-beta-D-Gal-(1->4)-[alpha-L-Fuc-(1->3)]-beta-D-GlcNAc derivative + GDP + H(+) [RHEA:56076]
  a beta-D-galactosyl-(1->4)-N-acetyl-beta-D-glucosaminyl derivative + GDP-beta-L-fucose = a beta-D-galactosyl-(1->4)-[alpha-L-fucosyl-(1->3)]-N-acetyl-beta-D-glucosaminyl derivative + GDP + H(+) [RHEA:14257]
  a neolactoside nLc4Cer + GDP-beta-L-fucose = a neolactoside III(3)-alpha-Fuc-nLc4Cer + GDP + H(+) [RHEA:48376]
  an alpha-Neu5Ac-(2->3)-beta-D-Gal-(1->4)-beta-D-GlcNAc-(1->3)-beta-D-Gal-(1->4)-beta-D-GlcNAc derivative + GDP-beta-L-fucose = an alpha-Neu5Ac-(2->3)-beta-D-Gal-(1->4)-beta-D-GlcNAc-(1->3)-beta-D-Gal-(1->4)-[alpha-L-Fuc-(1->3)]-beta-D-GlcNAc derivative + GDP + H(+) [RHEA:68044]
  alpha-N-glycoloylneuraminosyl-(2->3)-beta-D-galactosyl-(1->4)-N-acetyl-beta-D-glucosaminyl-(1->3)-beta-D-galactosyl-(1->4)-N-acetyl-beta-D-glucosaminyl-(1->3)-beta-D-galactosyl-(1->4)-beta-D-glucosyl-(1<->1')-ceramide + GDP-beta-L-fucose = alpha-N-glycoloylneuraminosyl-(2->3)-beta-D-galactosyl-(1->4)-N-acetyl-beta-D-glucosaminyl-(1->3)-beta-D-galactosyl-(1->4)-[alpha-L-fucosyl-(1->3)]-N-acetyl-beta-D-glucosaminyl-(1->3)-beta-D-galactosyl-(1->4)-beta-D-glucosyl-(1<->1')-ceramide + GDP + H(+) [RHEA:48388]
  alpha-D-galactosyl-(1->3)-beta-D-galactosyl-(1->4)-N-acetyl-beta-D-glucosaminyl-(1->3)-beta-D-galactosyl-(1->4)-beta-D-glucosyl-(1<->1')-ceramide + GDP-beta-L-fucose = a neolactoside IV(3)-alpha-Gal,III(3)-alpha-Fuc-nLc4Cer + GDP + H(+) [RHEA:48380]
  an alpha-L-Fuc-(1->2)-beta-D-Gal-(1->4)-beta-D-GlcNAc derivative + GDP-beta-L-fucose = an alpha-L-Fuc-(1->2)-beta-D-Gal-(1->4)-[alpha-L-Fuc-(1->3)]-beta-D-GlcNAc derivative + GDP + H(+) [RHEA:77191]
  beta-D-Gal-(1->4)-beta-D-GlcNAc-(1->3)-beta-D-Gal-(1->4)-D-Glc + GDP-beta-L-fucose = beta-D-Gal-(1->4)-[alpha-L-Fuc-(1->3)]-beta-D-GlcNAc-(1->3)-beta-D-Gal-(1->4)-D-Glc + GDP + H(+) [RHEA:77187]
Member: 4-galactosyl-N-acetylglucosaminide 3-alpha-L-fucosyltransferase (EC 2.4.1.152). Genes: ENSOKIG00005032956.1 (A0A8C7IVL9)
  an N-acetyl-alpha-neuraminyl-(2->3)-beta-D-galactosyl-(1->4)-N-acetyl-beta-D-glucosaminyl derivative + GDP-beta-L-fucose = an alpha-Neu5Ac-(2->3)-beta-D-Gal-(1->4)-[alpha-L-Fuc-(1->3)]-beta-D-GlcNAc derivative + GDP + H(+) [RHEA:56076]
  a beta-D-galactosyl-(1->4)-N-acetyl-beta-D-glucosaminyl derivative + GDP-beta-L-fucose = a beta-D-galactosyl-(1->4)-[alpha-L-fucosyl-(1->3)]-N-acetyl-beta-D-glucosaminyl derivative + GDP + H(+) [RHEA:14257]
  a neolactoside nLc4Cer + GDP-beta-L-fucose = a neolactoside III(3)-alpha-Fuc-nLc4Cer + GDP + H(+) [RHEA:48376]
  an alpha-Neu5Ac-(2->3)-beta-D-Gal-(1->4)-beta-D-GlcNAc-(1->3)-beta-D-Gal-(1->4)-beta-D-GlcNAc derivative + GDP-beta-L-fucose = an alpha-Neu5Ac-(2->3)-beta-D-Gal-(1->4)-beta-D-GlcNAc-(1->3)-beta-D-Gal-(1->4)-[alpha-L-Fuc-(1->3)]-beta-D-GlcNAc derivative + GDP + H(+) [RHEA:68044]
  alpha-N-glycoloylneuraminosyl-(2->3)-beta-D-galactosyl-(1->4)-N-acetyl-beta-D-glucosaminyl-(1->3)-beta-D-galactosyl-(1->4)-N-acetyl-beta-D-glucosaminyl-(1->3)-beta-D-galactosyl-(1->4)-beta-D-glucosyl-(1<->1')-ceramide + GDP-beta-L-fucose = alpha-N-glycoloylneuraminosyl-(2->3)-beta-D-galactosyl-(1->4)-N-acetyl-beta-D-glucosaminyl-(1->3)-beta-D-galactosyl-(1->4)-[alpha-L-fucosyl-(1->3)]-N-acetyl-beta-D-glucosaminyl-(1->3)-beta-D-galactosyl-(1->4)-beta-D-glucosyl-(1<->1')-ceramide + GDP + H(+) [RHEA:48388]
  an alpha-L-Fuc-(1->2)-beta-D-Gal-(1->4)-beta-D-GlcNAc derivative + GDP-beta-L-fucose = an alpha-L-Fuc-(1->2)-beta-D-Gal-(1->4)-[alpha-L-Fuc-(1->3)]-beta-D-GlcNAc derivative + GDP + H(+) [RHEA:77191]
  alpha-D-galactosyl-(1->3)-beta-D-galactosyl-(1->4)-N-acetyl-beta-D-glucosaminyl-(1->3)-beta-D-galactosyl-(1->4)-beta-D-glucosyl-(1<->1')-ceramide + GDP-beta-L-fucose = a neolactoside IV(3)-alpha-Gal,III(3)-alpha-Fuc-nLc4Cer + GDP + H(+) [RHEA:48380]
  beta-D-Gal-(1->4)-beta-D-GlcNAc-(1->3)-beta-D-Gal-(1->4)-D-Glc + GDP-beta-L-fucose = beta-D-Gal-(1->4)-[alpha-L-Fuc-(1->3)]-beta-D-GlcNAc-(1->3)-beta-D-Gal-(1->4)-D-Glc + GDP + H(+) [RHEA:77187]
Member: 4-galactosyl-N-acetylglucosaminide 3-alpha-L-fucosyltransferase (EC 2.4.1.152). Genes: FUT9 (A0A8C7JM57)
  an N-acetyl-alpha-neuraminyl-(2->3)-beta-D-galactosyl-(1->4)-N-acetyl-beta-D-glucosaminyl derivative + GDP-beta-L-fucose = an alpha-Neu5Ac-(2->3)-beta-D-Gal-(1->4)-[alpha-L-Fuc-(1->3)]-beta-D-GlcNAc derivative + GDP + H(+) [RHEA:56076]
  a beta-D-galactosyl-(1->4)-N-acetyl-beta-D-glucosaminyl derivative + GDP-beta-L-fucose = a beta-D-galactosyl-(1->4)-[alpha-L-fucosyl-(1->3)]-N-acetyl-beta-D-glucosaminyl derivative + GDP + H(+) [RHEA:14257]
  an alpha-Neu5Ac-(2->3)-beta-D-Gal-(1->4)-beta-D-GlcNAc-(1->3)-beta-D-Gal-(1->4)-beta-D-GlcNAc derivative + GDP-beta-L-fucose = an alpha-Neu5Ac-(2->3)-beta-D-Gal-(1->4)-beta-D-GlcNAc-(1->3)-beta-D-Gal-(1->4)-[alpha-L-Fuc-(1->3)]-beta-D-GlcNAc derivative + GDP + H(+) [RHEA:68044]
  a neolactoside nLc4Cer + GDP-beta-L-fucose = a neolactoside III(3)-alpha-Fuc-nLc4Cer + GDP + H(+) [RHEA:48376]
  alpha-D-galactosyl-(1->3)-beta-D-galactosyl-(1->4)-N-acetyl-beta-D-glucosaminyl-(1->3)-beta-D-galactosyl-(1->4)-beta-D-glucosyl-(1<->1')-ceramide + GDP-beta-L-fucose = a neolactoside IV(3)-alpha-Gal,III(3)-alpha-Fuc-nLc4Cer + GDP + H(+) [RHEA:48380]
  alpha-N-glycoloylneuraminosyl-(2->3)-beta-D-galactosyl-(1->4)-N-acetyl-beta-D-glucosaminyl-(1->3)-beta-D-galactosyl-(1->4)-N-acetyl-beta-D-glucosaminyl-(1->3)-beta-D-galactosyl-(1->4)-beta-D-glucosyl-(1<->1')-ceramide + GDP-beta-L-fucose = alpha-N-glycoloylneuraminosyl-(2->3)-beta-D-galactosyl-(1->4)-N-acetyl-beta-D-glucosaminyl-(1->3)-beta-D-galactosyl-(1->4)-[alpha-L-fucosyl-(1->3)]-N-acetyl-beta-D-glucosaminyl-(1->3)-beta-D-galactosyl-(1->4)-beta-D-glucosyl-(1<->1')-ceramide + GDP + H(+) [RHEA:48388]
  beta-D-Gal-(1->4)-beta-D-GlcNAc-(1->3)-beta-D-Gal-(1->4)-D-Glc + GDP-beta-L-fucose = beta-D-Gal-(1->4)-[alpha-L-Fuc-(1->3)]-beta-D-GlcNAc-(1->3)-beta-D-Gal-(1->4)-D-Glc + GDP + H(+) [RHEA:77187]
  an alpha-L-Fuc-(1->2)-beta-D-Gal-(1->4)-beta-D-GlcNAc derivative + GDP-beta-L-fucose = an alpha-L-Fuc-(1->2)-beta-D-Gal-(1->4)-[alpha-L-Fuc-(1->3)]-beta-D-GlcNAc derivative + GDP + H(+) [RHEA:77191]

Pathway: protein glycosylation (protein modification) in Oncorhynchus kisutch. (part 1 of 2)
